Organism: Celerinatantimonas diazotrophica, genome GCF_914590485.1 (Gammaproteobacteria); 6 of 6 orthologous groups of one pathway present.

- GdhA, Glutamate dehydrogenase (COG0334; EC 1.4.1.2;EC 1.4.1.4): LDO33_RS09865 (WP_131913364.1, 386 aa)
  L-glutamate + NAD(+) + H2O = 2-oxoglutarate + NH4(+) + NADH + H(+); L-glutamate + NADP(+) + H2O = 2-oxoglutarate + NH4(+) + NADPH + H(+)
- GlnA, Glutamine synthetase (COG0174; EC 6.3.1.2): LDO33_RS18020 (WP_131911318.1, 443 aa), LDO33_RS18215 (WP_131911069.1, 468 aa)
  L-glutamate + NH4(+) + ATP = L-glutamine + ADP + phosphate + H(+)
- GltB1, Glutamate synthase domain 1 (COG0067; EC 1.4.1.13): LDO33_RS04220 (WP_131913845.1, 1488 aa)
  2 L-glutamate + NADP(+) = L-glutamine + 2-oxoglutarate + NADPH + H(+)
- GltB2, Glutamate synthase domain 2 (COG0069; EC 1.4.1.13): LDO33_RS04220 (WP_131913845.1, 1488 aa)
  2 L-glutamate + NADP(+) = L-glutamine + 2-oxoglutarate + NADPH + H(+)
- GltB3, Glutamate synthase domain 3 (COG0070; EC 1.4.1.13): LDO33_RS04220 (WP_131913845.1, 1488 aa)
  2 L-glutamate + NADP(+) = L-glutamine + 2-oxoglutarate + NADPH + H(+)
- GltD, NADPH-dependent glutamate synthase small chain (COG0493; EC 1.4.1.13): LDO33_RS04215 (WP_131913844.1, 470 aa), LDO33_RS15210 (WP_131912575.1, 652 aa), LDO33_RS16885 (WP_131912287.1, 463 aa)
  2 L-glutamate + NADP(+) = L-glutamine + 2-oxoglutarate + NADPH + H(+)

Pathway or system: Glutamine biosynthesis.
